CDP-diacylglycerol biosynthesis in Anaerovirgula multivorans

Class: Phospholipid metabolism. Proteins placed by automatic annotation (unreviewed entries).

Sub-pathway: CDP-diacylglycerol from sn-glycerol 3-phosphate
Step 3 of 3: phosphatidate cytidylyltransferase (EC 2.7.7.41). Genes: SAMN05446037_1001257 (A0A239A0C1)
  a 1,2-diacyl-sn-glycero-3-phosphate + CTP + H(+) = a CDP-1,2-diacyl-sn-glycerol + diphosphate [RHEA:16229]
